MapMan bin: Multi-process regulation > PEB protein-dependent signalling > regulatory protein (PEBP)
Species: Durio zibethinus
Database: MapMan bin assignment (PLAZA 5.0)
Identifier: 27.8.1
Parent bin: Multi-process regulation > PEB protein-dependent signalling

Genes assigned to this bin (10):
Duzib205G0242, Duzib068G0193, Duzib093G1707, Duzib150G0180, Duzib128G0843, Duzib084G0171, Duzib160G0531, Duzib128G0905, Duzib068G1406, Duzib177G0390
